Organism: Oryza rufipogon

Inferred computationally, by protein orthology, from the curated rice pathway; names of forms and residue numbers follow that pathway's proteins.

Steps:

1. Lysine decarboxylase
Inputs: L-Lys
Outputs: CO2 + cadaverine
Location: cytosol
Catalyst: ORUFI04G18960, lysine decarboxylase activity (EC 4.1.1.18)
Where:
  L-Lys = L-lysinium(1+)

Members (1): ORUFI04G18960

Pathway: Lysine degradation I
Plant Reactome R-ORU-1119446; GO: L-lysine catabolic process (GO:0019477)

Part of: Amino acid catabolism